Cell cycle organisation > mitosis and meiosis > metaphase to anaphase transition > Anaphase-Promoting Complex/Cyclosome (APC/C)-dependent ubiquitination > APC/C E3 ubiquitin protein ligase complex > arc lamp subcomplex > component APC6
Chenopodium quinoa, MapMan bin assignment (PLAZA 5.0)

Identifier: 13.3.3.1.1.2.2
Parent bin: Cell cycle organisation > mitosis and meiosis > metaphase to anaphase transition > Anaphase-Promoting Complex/Cyclosome (APC/C)-dependent ubiquitination > APC/C E3 ubiquitin protein ligase complex > arc lamp subcomplex

Genes assigned to this bin (2):
- LOC110737806 (anaphase-promoting complex subunit 6-like)
- LOC110734015 (anaphase-promoting complex subunit 6-like)
